Glutathione metabolism in Candidatus Francisella endociliophora
Subsystem of KBase model GCF_000764555.1, a genome-scale metabolic model of Candidatus Francisella endociliophora. It holds 5 reactions and 9 genes.
The model file names no subsystems; reactions are grouped by the subsystem or pathway that their identifiers have in BiGG, VMH, KEGG or MetaCyc, so a group may be only a fragment of its pathway.

1. gamma-L-Glutamyl-L-cysteine:glycine ligase (ADP-forming) (rxn00351_c0), EC 6.3.2.3
   ATP + Glycine + gamma-Glutamylcysteine => ADP + Phosphate + GSH + H+  (cytosol)
   Genes: QI37_RS01330

2. glutathione gamma-glutamylaminopeptidase (rxn00350_c0), EC 2.3.2.2, 3.4.19.13
   H2O + GSH <=> L-Glutamate + Cys-Gly  (cytosol)
   Genes: QI37_RS02200

3. L-Glutamate:L-cysteine gamma-ligase (ADP-forming) (rxn00646_c0), EC 6.3.2.2
   ATP + L-Glutamate + L-Cysteine => ADP + Phosphate + H+ + gamma-Glutamylcysteine  (cytosol)
   Genes: QI37_RS07635

4. L-cysteinylglycine dipeptidase (rxn00650_c0), EC 3.4.11.1, 3.4.11.2, 3.4.11.23
   H2O + Cys-Gly <=> Glycine + L-Cysteine  (cytosol)
   Genes: QI37_RS04035 or QI37_RS09150 or QI37_RS06035 or QI37_RS02570 or QI37_RS01760 or QI37_RS02570

5. glutathione:NADP+ oxidoreductase (rxn00086_c0), EC 1.6.4.2, 1.8.1.7
   NADP + 2 GSH <=> NADPH + H+ + Oxidized glutathione  (cytosol)
   Genes: QI37_RS01215